Organism: Marchantia polymorpha
Source: MapMan bin assignment (MapMan store resource 538)

Genes assigned to this bin (1):
- mapoly0061s0053

MapMan bin: RNA biosynthesis > organelle machinery > RNA polymerase activities > plastid-encoded RNA polymerase (PEP) complex > essential co-factor components > component PAP5/TAC12
Identifier: 15.6.1.2.2.5
Parent bin: RNA biosynthesis > organelle machinery > RNA polymerase activities > plastid-encoded RNA polymerase (PEP) complex > essential co-factor components
